PlantSEED subsystem: Detoxification

Organism: Setaria italica. PlantSEED functional roles with their genes and reactions; genes were assigned by protein similarity to curated Arabidopsis enzymes.

Catalase (EC 1.11.1.6)
  genes: Si016999m, Si006189m, Si035374m
  2 H2O2 => 2 H2O + O2

Class: Other

MetaCyc pathways covered: superoxide radicals degradation